A KEGG organism pathway
Organism: Gemmata sp. SH-PL17 (Prokaryotes > Bacteria > Planctomycetota > Gemmata)
Genes are placed on KEGG's reference pathway by orthology. The organism may not use every step.

Reactions
  Homogentisate => 4-Maleylacetoacetate. Homogentisate + Oxygen <=> 4-Maleylacetoacetate (R02519, EC 1.13.11.5). Catalysed by homogentisate 1,2-dioxygenase: hmgA (VT84_32650).
  Acrylic acid => Propenoyl-CoA. Acetyl-CoA + Acrylic acid <=> Acetate + Propenoyl-CoA (R05509, EC 2.8.3.12). Catalysed by glutaconate CoA-transferase, subunit A: gctA (VT84_03265); glutaconate CoA-transferase, subunit B: catJ (VT84_37255).
  Acrylamide => Acrylic acid. Acrylic acid + Ammonia <=> Acrylamide + H2O (R05551, EC 3.5.1.4). Catalysed by amidase: fmdA (VT84_25870).
  2-Phenylacetamide => Phenylacetic acid. 2-Phenylacetamide + H2O <=> Phenylacetic acid + Ammonia (R02540, EC 3.5.1.4). Catalysed by amidase: fmdA.
  Phenylacetonitrile => Phenylacetic acid. Phenylacetonitrile + 2 H2O <=> Phenylacetic acid + Ammonia (R07855, EC 3.5.5.1). Catalysed by nitrilase: VT84_22790.

The pathway described above: Styrene degradation - Gemmata sp. SH-PL17
KEGG pathway ges00643
Class: Metabolism > Xenobiotics biodegradation and metabolism
